AGORA2 Lactobacillus hilgardii ATCC 8290: genome-scale metabolic model of Lactobacillus hilgardii ATCC 8290 (version 2.01)
AGORA2 reconstructs the metabolism of human-associated microbes: drafts from KBase/ModelSEED refined with the DEMETER pipeline (Heinken et al. 2023, PMID 36658342).

The model has 1145 reactions, 1047 metabolites and 847 genes. Metabolites by compartment: cytoplasm 908, extracellular 139.
Reactions are grouped by the subsystem they have in other AGORA2 strains.

Subsystems (reactions, genes):
- Exchange/demand reaction: 149, 117
- Glycerophospholipid metabolism: 141, 22
- Transport, extracellular: 141, 152
- Fatty acid synthesis: 113, 9
- Cell wall biosynthesis: 58, 29
- Nucleotide interconversion: 55, 32
- Valine, leucine, and isoleucine metabolism: 23, 15
- Pyrimidine synthesis: 23, 17
- Methionine and cysteine metabolism: 22, 24
- Glycolysis/gluconeogenesis: 22, 32
- Pentose phosphate pathway: 20, 27
- Arginine and proline metabolism: 18, 25
- Peptide metabolism: 18, 2
- Glycine, serine, alanine, and threonine metabolism: 18, 23
- Folate metabolism: 18, 16
- Pyruvate metabolism: 17, 25
- Starch and sucrose metabolism: 15, 12
- Histidine metabolism: 13, 14
- Purine catabolism: 12, 11
- Purine synthesis: 11, 13
- Tryptophan metabolism: 10, 14
- Phenylalanine metabolism: 10, 16
- Thiamine metabolism: 10, 20
- Glyoxylate and dicarboxylate metabolism: 10, 5
- Lysine metabolism: 9, 10
- CoA synthesis: 9, 10
- Aminosugar metabolism: 9, 9
- NAD metabolism: 9, 8
- Vitamin B6 metabolism: 8, 14
- Fatty acid oxidation: 8, 4
- Alanine and aspartate metabolism: 8, 14
- Bile acid metabolism: 8, 0
- Citric acid cycle: 7, 5
- Respiration: 7, 12
- Pentose and glucuronate interconversions: 6, 15
- Butanoate metabolism: 6, 6
- Pyrimidine catabolism: 6, 6
- Fructose and mannose metabolism: 6, 7
- Galactose metabolism: 6, 8
- Glutamate metabolism: 6, 7
- Urea cycle: 5, 5
- Vitamin B12 metabolism: 5, 6
- Ubiquinone and other terpenoid-quinone biosynthesis: 5, 6
- Terpenoid backbone biosynthesis: 5, 3
- Squalene and cholesterol synthesis: 5, 5
- Vitamin B2 metabolism: 5, 9
- Nucleotide salvage pathway: 4, 5
- Drug metabolism: 4, 3
- Cholesterol metabolism: 4, 2
- Plant polysaccharide degradation: 4, 3
- Inositol phosphate metabolism: 3, 1
- Tyrosine metabolism: 3, 9
- Unassigned: 3, 2
- Methane metabolism: 2, 2
- Glutathione metabolism: 2, 6
- Biotin metabolism: 2, 3
- Benzoate degradation: 2, 3
- Propanoate metabolism: 2, 3
- Aminobenzoate degradation: 1, 1
- Heme synthesis: 1, 1
- Heparan sulfate degradation: 1, 2
- Lipopolysaccharide biosynthesis: 1, 1
- tRNA Charging: 1, 1
- Tetrahydrobiopterin metabolism: 1, 1
- Selenoamino acid metabolism: 1, 3
- Aminophosphonate metabolism: 1, 1
- Oxidative phosphorylation: 1, 1
- Lipoate metabolism: 1, 6
- Nucleotide sugar metabolism: 1, 1
- ROS detoxification: 1, 2
- Others: 1, 1
- Sulfur metabolism: 1, 2
- Reactions with no subsystem: 1, 0

Biomass reaction biomass525: 0.0078094 acyl carrier protein + 0.092476 Peptidoglycan polymer (n subunits) + 0.50006 L-alanine + 0.0078094 S-Adenosyl-L-methionine + 0.28827 L-arginine + 0.23468 L-asparagine + 0.23468 L-aspartate + 40.1701 ATP + 0.0078094 calcium(2+) + 0.0078094 Chloride + 0.0078094 Coenzyme A + 0.0078094 Co2+ + 0.12988 CTP + 0.0078094 Cu2+ + 0.08898 L-cysteine + 0.011747 dATP + 0.011747 dCTP + 0.011747 dGTP + DNA replication + 0.011747 dTTP + 0.0078094 Flavin adenine dinucleotide oxidized + 0.0078094 Fe2+ + 0.0078094 Fe3+ + 0.25601 L-glutamine + 0.25601 L-glutamate + 0.5958 Glycine + 0.001806 glycerol teichoic acid (n=45), linked, unsubstituted + 0.001806 glycerol teichoic acid (n=45), linked, D-ala substituted + 0.001806 glycerol teichoic acid (n=45), linked, glucose substituted + 0.2091 GTP + 34.7965 Water + 0.092623 L-histidine + 0.28255 L-isoleucine + 0.0078094 potassium + 0.43866 L-leucine + 0.33355 L-lysine + 0.14934 L-methionine + 0.0078094 magnesium + 0.0078094 Mn2+ + 0.0078094 Nicotinamide adenine dinucleotide + 0.0078094 Nicotinamide adenine dinucleotide phosphate + 0.18056 L-phenylalanine + 0.21543 L-proline + Protein biosynthesis + 0.0078094 Pyridoxal 5-phosphate + 0.0078094 Riboflavin + RNA transcription + 0.2097 L-serine + 0.0078094 sulfate + 0.001885 minor teichoic acid (acetylgalactosamine glucose phosphate, n=30) + 0.24665 L-threonine + 0.055157 L-tryptophan + 0.13425 L-tyrosine + 0.092476 Undecaprenyl diphosphate + 0.14027 UTP + 0.4116 L-valine + 0.0078094 Zinc => 0.092476 Peptidoglycan polymer (n-1 subunits) + 40 ADP + 0.0078094 apoprotein + Produced biomass + 40 proton + 39.9922 hydrogenphosphate + 0.6024 Diphosphate